Galactose metabolism in Arthrobacter subterraneus NP 1H
Subsystem of EMBL GEMs Arthrobacter subterraneus NP 1H, a genome-scale metabolic model of Arthrobacter subterraneus NP 1H. It holds 3 reactions and 1 gene.
The model file names no subsystems; reactions are grouped by the subsystem or pathway that their identifiers have in BiGG, VMH, KEGG or MetaCyc, so a group may be only a fragment of its pathway.

1. Galactose 1 phosphate uridylyltransferase, EC 2.7.7.64
   Alpha-D-Galactose 1-phosphate + H+ + UTP <=> Diphosphate + UDPgalactose  (cytosol)
   Genes: WP_090586688.1

2. Beta-glucuronidase (tryptophanyl)
   H2O + Tryptophanyl-beta-D-glucuronide => D-Glucuronate + H+ + L-Tryptophan  (cytosol)

3. Glucuronosyltransferase (tryptophanyl)
   L-Tryptophan + UDP-D-glucuronate <=> UDP + Tryptophanyl-beta-D-glucuronide  (cytosol)